Carbohydrate-active enzymes of one genome, by CAZy family (locus or protein name [GenBank protein]).
Glycoside Hydrolases (GH) in 23 proteins; GlycosylTransferases (GT) in 25 proteins; Carbohydrate Esterases (CE) in 3 proteins; Carbohydrate-Binding Modules (CBM) in 9 proteins

GH1 (3): FD735_05110 [QCZ57746.1]; FD735_08585 [QCZ58390.1]; FD735_04560 (LacG) [QCZ57654.1]
GH8 (1): FD735_03020 [QCZ57367.1]
GH13 (4): FD735_05130 (fragment) [QCZ58656.1]; FD735_01665 (TreC) [QCZ57134.1]; FD735_06465 [QCZ57993.1]; FD735_08270 [QCZ58331.1]
GH20 (1): FD735_09310 [QCZ58529.1]
GH23 (1): FD735_04725 [QCZ57684.1]
GH25 (1): FD735_04365 [QCZ57616.1]
GH29 (1): FD735_09335 [QCZ58534.1]
GH32 (1): FD735_07665 [QCZ58218.1]
GH35 (1): FD735_00320 [QCZ56915.1]
GH38 (1): FD735_09320 [QCZ58531.1]
GH73 (1): FD735_03890 [QCZ57527.1]
GH77 (1): FD735_00600 (MalQ) [QCZ56966.1]
GH92 (1): FD735_09330 [QCZ58533.1]
GH125 (1): FD735_09325 [QCZ58532.1]
GT2 (6): FD735_02810 [QCZ58635.1]; FD735_06400 [QCZ58666.1]; FD735_09220 [QCZ58513.1]; FD735_03015 [QCZ57366.1]; FD735_08205 [QCZ58319.1]; FD735_05405 [QCZ57801.1]
GT4 (4): FD735_04120 [QCZ58643.1]; FD735_04125 [QCZ57571.1]; FD735_08215 [QCZ58320.1]; FD735_07840 (GtfA) [QCZ58250.1]
GT5 (1): FD735_05445 (GlgA) [QCZ57809.1]
GT8 (3): FD735_07870 [QCZ58256.1]; FD735_07835 (GtfB) [QCZ58249.1]; FD735_07875 [QCZ58257.1]
GT28 (1): FD735_07035 [QCZ58101.1]
GT35 (1): FD735_00605 (GlgP) [QCZ56967.1]
GT51 (3): FD735_00950 [QCZ57015.1]; FD735_00620 [QCZ56970.1]; FD735_08165 [QCZ58313.1]
GT111 (1): FD735_08230 [QCZ58323.1]
GT113 (1): FD735_08190 [QCZ58316.1]
GT119 (2): FD735_04080 [QCZ57563.1]; FD735_06705 [QCZ58039.1]
GT121 (1): FD735_02115 [QCZ58630.1]
GT125 (1): FD735_08225 [QCZ58322.1]
CE4 (1): FD735_03275 [QCZ57413.1]
CE7 (1): FD735_02595 [QCZ58634.1]
CE9 (1): FD735_00835 (NagA) [QCZ56995.1]
CBM34+GH13 (1): FD735_05180 [QCZ57758.1]
CBM41+CBM41+CBM48+GH13 (1): FD735_08540 [QCZ58382.1]
CBM41+CBM48+GH13 (1): FD735_05470 (PulA) [QCZ57814.1]
CBM48+GH13 (1): FD735_05460 (GlgB) [QCZ57812.1]
CBM50 (3): FD735_00805 [QCZ56989.1]; FD735_07385 [QCZ58166.1]; FD735_09180 [QCZ58506.1]

Together, these records describe Streptococcus sp. 1643.